Leukotriene B4 biosynthesis in Drosophila virilis

Class: Lipid metabolism. Proteins placed by automatic annotation (unreviewed entries).

Member: leukotriene-A4 hydrolase (EC 3.3.2.6). Genes: Dvir\GJ24461 (Dvir_GJ24461, B4LU93)
  leukotriene A4 + H2O = leukotriene B4 [RHEA:22324]
